Lipoic acid metabolism - Brachybacterium kimchii
KEGG pathway bki00785
Organism: Brachybacterium kimchii (Prokaryotes > Bacteria > Actinomycetota > Brachybacterium)
The steps and any description are KEGG's general ones. This genome's genes are matched to them by orthology.
Class: Metabolism > Metabolism of cofactors and vitamins

## Pyruvate oxidation, pyruvate => acetyl-CoA (module M00307, complete in this genome)
1) Pyruvate + Thiamin diphosphate => 2-(alpha-Hydroxyethyl)thiamine diphosphate. Pyruvate + Thiamin diphosphate <=> 2-(alpha-Hydroxyethyl)thiamine diphosphate + CO2 (R00014, EC 1.2.4.1). Catalysed by pyruvate dehydrogenase E1 component: aceE (M4486_04845).
2) 2-(alpha-Hydroxyethyl)thiamine diphosphate + Enzyme N6-(lipoyl)lysine <=> [Dihydrolipoyllysine-residue acetyltransferase] S-acetyldihydrolipoyllysine + Thiamin diphosphate (R03270, EC 1.2.4.1). Catalysed by pyruvate dehydrogenase E1 component: aceE.
3) [Dihydrolipoyllysine-residue acetyltransferase] S-acetyldihydrolipoyllysine => Acetyl-CoA + Enzyme N6-(dihydrolipoyl)lysine. Acetyl-CoA + Enzyme N6-(dihydrolipoyl)lysine <=> CoA + [Dihydrolipoyllysine-residue acetyltransferase] S-acetyldihydrolipoyllysine (R02569, EC 2.3.1.12). Catalysed by pyruvate dehydrogenase E2 component (dihydrolipoyllysine-residue acetyltransferase): sucB (M4486_05310).
- Alternative to steps 1-3: Pyruvate => Acetyl-CoA. Pyruvate + CoA + NAD+ <=> Acetyl-CoA + CO2 + NADH + H+ (R00209, EC 1.2.1.104). Catalysed by pyruvate dehydrogenase E1 component: aceE; dihydrolipoyl dehydrogenase: lpdA (M4486_05315); pyruvate dehydrogenase E2 component (dihydrolipoyllysine-residue acetyltransferase): sucB.
4) Enzyme N6-(dihydrolipoyl)lysine <=> Enzyme N6-(lipoyl)lysine. Enzyme N6-(dihydrolipoyl)lysine + NAD+ <=> Enzyme N6-(lipoyl)lysine + NADH + H+ (R07618, EC 1.8.1.4). Catalysed by dihydrolipoyl dehydrogenase: lpdA.

## Lipoic acid biosynthesis, plants and bacteria, octanoyl-ACP => dihydrolipoyl-E2/H (module M00881, complete in this genome)
1) Octanoyl-[acp] => [Lipoyl-carrier protein E2]-N6-octanoyl-L-lysine. Octanoyl-[acp] + Lipoyl-carrier protein E2 <=> [Lipoyl-carrier protein E2]-N6-octanoyl-L-lysine + Acyl-carrier protein (R12427, EC 2.3.1.181). Catalysed by lipoyl(octanoyl) transferase: lipB (M4486_05300).
2) [Lipoyl-carrier protein E2]-N6-octanoyl-L-lysine => Enzyme N6-(dihydrolipoyl)lysine. [Lipoyl-carrier protein E2]-N6-octanoyl-L-lysine + [Fe-S] cluster scaffold protein carrying a [4Fe-4S]2+ cluster + 2 S-Adenosyl-L-methionine + 2 Reduced [2Fe-2S] ferredoxin + 8 H+ <=> Enzyme N6-(dihydrolipoyl)lysine + [Fe-S] cluster scaffold protein + 2 Hydrogen sulfide + 4 Fe2+ + 2 L-Methionine + 2 5'-Deoxyadenosine + 2 Oxidized [2Fe-2S] ferredoxin (R12423, EC 2.8.1.8). Catalysed by lipoyl synthase: lipA (M4486_05295).
3) From the substrate of step 1: Octanoyl-[acp] => [Glycine cleavage system H]-N6-octanoyl-L-lysine. Octanoyl-[acp] + Glycine cleavage system H <=> [Glycine cleavage system H]-N6-octanoyl-L-lysine + Acyl-carrier protein (R12428, EC 2.3.1.181). Catalysed by lipoyl(octanoyl) transferase: lipB.
4) [Glycine cleavage system H]-N6-octanoyl-L-lysine => Dihydrolipoylprotein. [Glycine cleavage system H]-N6-octanoyl-L-lysine + [Fe-S] cluster scaffold protein carrying a [4Fe-4S]2+ cluster + 2 S-Adenosyl-L-methionine + 2 Reduced [2Fe-2S] ferredoxin + 8 H+ <=> Dihydrolipoylprotein + [Fe-S] cluster scaffold protein + 2 Hydrogen sulfide + 4 Fe2+ + 2 L-Methionine + 2 5'-Deoxyadenosine + 2 Oxidized [2Fe-2S] ferredoxin (R12424, EC 2.8.1.8). Catalysed by lipoyl synthase: lipA.

## Glycine cleavage system (module M00621, complete in this genome)
1) Glycine + Lipoylprotein <=> [Protein]-S8-aminomethyldihydrolipoyllysine + CO2 (R03425, EC 1.4.4.2). Catalysed by glycine cleavage system P protein (glycine dehydrogenase): gcvPB (M4486_07490).
2) [Protein]-S8-aminomethyldihydrolipoyllysine + Tetrahydrofolate <=> Dihydrolipoylprotein + 5,10-Methylenetetrahydrofolate + Ammonia (R04125, EC 2.1.2.10). Catalysed by glycine cleavage system T protein (aminomethyltransferase): gcvT (M4486_07500).
3) Dihydrolipoylprotein <=> Lipoylprotein. Dihydrolipoylprotein + NAD+ <=> Lipoylprotein + NADH + H+ (R03815, EC 1.8.1.4). Catalysed by dihydrolipoyl dehydrogenase: lpdA.
4) From the substrate of step 2: Glycine + Tetrahydrofolate => Ammonia + 5,10-Methylenetetrahydrofolate. Glycine + Tetrahydrofolate + NAD+ <=> 5,10-Methylenetetrahydrofolate + Ammonia + CO2 + NADH + H+ (R01221, EC 1.4.1.27). Catalysed by glycine cleavage system P protein (glycine dehydrogenase): gcvPB; dihydrolipoyl dehydrogenase: lpdA; glycine cleavage system T protein (aminomethyltransferase): gcvT; glycine cleavage system H protein: gcvH (M4486_07495).

## Further reactions
- Links Enzyme N6-(dihydrolipoyl)lysine + 2-Methylpropanoyl-CoA and [Dihydrolipoyllysine-residue (2-methylpropanoyl)transferase] S-(2-methylpropanoyl)dihydrolipoyllysine. 2-Methylpropanoyl-CoA + Enzyme N6-(dihydrolipoyl)lysine <=> CoA + [Dihydrolipoyllysine-residue (2-methylpropanoyl)transferase] S-(2-methylpropanoyl)dihydrolipoyllysine (R02662, EC 2.3.1.168). Catalysed by 2-oxoisovalerate dehydrogenase E2 component (dihydrolipoyl transacylase): M4486_09980.
- Links Enzyme N6-(dihydrolipoyl)lysine + (S)-2-Methylbutanoyl-CoA and [Dihydrolipoyllysine-residue (2-methylpropanoyl)transferase] S-(2-methylbutanoyl)dihydrolipoyllysine. (S)-2-Methylbutanoyl-CoA + Enzyme N6-(dihydrolipoyl)lysine <=> CoA + [Dihydrolipoyllysine-residue (2-methylpropanoyl)transferase] S-(2-methylbutanoyl)dihydrolipoyllysine (R03174, EC 2.3.1.168). Catalysed by 2-oxoisovalerate dehydrogenase E2 component (dihydrolipoyl transacylase): M4486_09980.
- Links Enzyme N6-(dihydrolipoyl)lysine + 3-Methylbutanoyl-CoA and [Dihydrolipoyllysine-residue (2-methylpropanoyl)transferase] S-(3-methylbutanoyl)dihydrolipoyllysine. 3-Methylbutanoyl-CoA + Enzyme N6-(dihydrolipoyl)lysine <=> CoA + [Dihydrolipoyllysine-residue (2-methylpropanoyl)transferase] S-(3-methylbutanoyl)dihydrolipoyllysine (R04097, EC 2.3.1.168). Catalysed by 2-oxoisovalerate dehydrogenase E2 component (dihydrolipoyl transacylase): M4486_09980.
- 2-Oxoglutarate + Thiamin diphosphate => 3-Carboxy-1-hydroxypropyl-ThPP. 2-Oxoglutarate + Thiamin diphosphate <=> 3-Carboxy-1-hydroxypropyl-ThPP + CO2 (R00621, EC 1.2.4.2). Catalysed by multifunctional 2-oxoglutarate metabolism enzyme: M4486_02300.
- 3-Carboxy-1-hydroxypropyl-ThPP + Enzyme N6-(lipoyl)lysine <=> [Dihydrolipoyllysine-residue succinyltransferase] S-succinyldihydrolipoyllysine + Thiamin diphosphate (R03316, EC 1.2.4.2). Catalysed by multifunctional 2-oxoglutarate metabolism enzyme: M4486_02300.
- Links Thiamin diphosphate + 3-Methyl-2-oxobutanoic acid and 2-Methyl-1-hydroxypropyl-ThPP. 3-Methyl-2-oxobutanoic acid + Thiamin diphosphate <=> 2-Methyl-1-hydroxypropyl-ThPP + CO2 (R07599, EC 1.2.4.4). Catalysed by 2-oxoisovalerate dehydrogenase E1 component subunit alpha: M4486_09990; 2-oxoisovalerate dehydrogenase E1 component subunit beta: M4486_09985.
- Links 2-Methyl-1-hydroxypropyl-ThPP + Enzyme N6-(lipoyl)lysine and Thiamin diphosphate + [Dihydrolipoyllysine-residue (2-methylpropanoyl)transferase] S-(2-methylpropanoyl)dihydrolipoyllysine. 2-Methyl-1-hydroxypropyl-ThPP + Enzyme N6-(lipoyl)lysine <=> [Dihydrolipoyllysine-residue (2-methylpropanoyl)transferase] S-(2-methylpropanoyl)dihydrolipoyllysine + Thiamin diphosphate (R07600, EC 1.2.4.4). Catalysed by 2-oxoisovalerate dehydrogenase E1 component subunit alpha: M4486_09990; 2-oxoisovalerate dehydrogenase E1 component subunit beta: M4486_09985.
- Links Thiamin diphosphate + 4-Methyl-2-oxopentanoate and 3-Methyl-1-hydroxybutyl-ThPP. 4-Methyl-2-oxopentanoate + Thiamin diphosphate <=> 3-Methyl-1-hydroxybutyl-ThPP + CO2 (R07601, EC 1.2.4.4). Catalysed by 2-oxoisovalerate dehydrogenase E1 component subunit alpha: M4486_09990; 2-oxoisovalerate dehydrogenase E1 component subunit beta: M4486_09985.
- Links 3-Methyl-1-hydroxybutyl-ThPP + Enzyme N6-(lipoyl)lysine and Thiamin diphosphate + [Dihydrolipoyllysine-residue (2-methylpropanoyl)transferase] S-(3-methylbutanoyl)dihydrolipoyllysine. 3-Methyl-1-hydroxybutyl-ThPP + Enzyme N6-(lipoyl)lysine <=> [Dihydrolipoyllysine-residue (2-methylpropanoyl)transferase] S-(3-methylbutanoyl)dihydrolipoyllysine + Thiamin diphosphate (R07602, EC 1.2.4.4). Catalysed by 2-oxoisovalerate dehydrogenase E1 component subunit alpha: M4486_09990; 2-oxoisovalerate dehydrogenase E1 component subunit beta: M4486_09985.
- Links Thiamin diphosphate + (S)-3-Methyl-2-oxopentanoic acid and 2-Methyl-1-hydroxybutyl-ThPP. (S)-3-Methyl-2-oxopentanoic acid + Thiamin diphosphate <=> 2-Methyl-1-hydroxybutyl-ThPP + CO2 (R07603, EC 1.2.4.4). Catalysed by 2-oxoisovalerate dehydrogenase E1 component subunit alpha: M4486_09990; 2-oxoisovalerate dehydrogenase E1 component subunit beta: M4486_09985.
- Links 2-Methyl-1-hydroxybutyl-ThPP + Enzyme N6-(lipoyl)lysine and Thiamin diphosphate + [Dihydrolipoyllysine-residue (2-methylpropanoyl)transferase] S-(2-methylbutanoyl)dihydrolipoyllysine. 2-Methyl-1-hydroxybutyl-ThPP + Enzyme N6-(lipoyl)lysine <=> [Dihydrolipoyllysine-residue (2-methylpropanoyl)transferase] S-(2-methylbutanoyl)dihydrolipoyllysine + Thiamin diphosphate (R07604, EC 1.2.4.4). Catalysed by 2-oxoisovalerate dehydrogenase E1 component subunit alpha: M4486_09990; 2-oxoisovalerate dehydrogenase E1 component subunit beta: M4486_09985.
- [Dihydrolipoyllysine-residue succinyltransferase] S-succinyldihydrolipoyllysine => Succinyl-CoA + Enzyme N6-(dihydrolipoyl)lysine. Succinyl-CoA + Enzyme N6-(dihydrolipoyl)lysine <=> CoA + [Dihydrolipoyllysine-residue succinyltransferase] S-succinyldihydrolipoyllysine (R02570, EC 2.3.1.61). Catalysed by multifunctional 2-oxoglutarate metabolism enzyme: M4486_02300.
- (R)-Lipoate => Lipoyl-AMP. ATP + (R)-Lipoate <=> Diphosphate + Lipoyl-AMP (R07770, EC 6.3.1.20). Catalysed by lipoate---protein ligase: M4486_08800.
- Octanoic acid => [Lipoyl-carrier protein E2]-N6-octanoyl-L-lysine. ATP + Octanoic acid + Lipoyl-carrier protein E2 <=> [Lipoyl-carrier protein E2]-N6-octanoyl-L-lysine + AMP + Diphosphate (R12429, EC 6.3.1.20). Catalysed by lipoate---protein ligase: M4486_08800.
- (R)-Lipoate => Lipoylprotein. ATP + (R)-Lipoate + Glycine cleavage system H <=> Lipoylprotein + AMP + Diphosphate (R12433, EC 6.3.1.20). Catalysed by lipoate---protein ligase: M4486_08800.
- Dihydrolipoate => Dihydrolipoyl-AMP. ATP + Dihydrolipoate <=> Dihydrolipoyl-AMP + Diphosphate (R12434). Catalysed by lipoate---protein ligase: M4486_08800.
- (R)-Lipoate => Enzyme N6-(lipoyl)lysine. ATP + (R)-Lipoate + Lipoyl-carrier protein E2 <=> Enzyme N6-(lipoyl)lysine + AMP + Diphosphate (R12449, EC 6.3.1.20). Catalysed by lipoate---protein ligase: M4486_08800.

## Modules complete in this genome
- Glycine cleavage system (M00621)
- Pyruvate oxidation, pyruvate => acetyl-CoA (M00307)
- Lipoic acid biosynthesis, plants and bacteria, octanoyl-ACP => dihydrolipoyl-E2/H (M00881)
